iYali4 (Yarrowia_lipolytica_W29-GEM): Transport, ER membrane to Golgi membrane
Organism: Yarrowia lipolytica CLIB122
5 reactions.

1. diglyceride transport, ER membrane-Golgi membrane (y103789)
   diglyceride [endoplasmic reticulum membrane] => diglyceride [Golgi membrane]

2. phosphatidate transport, ER membrane-Golgi membrane (y103797)
   phosphatidate [endoplasmic reticulum membrane] <=> phosphatidate [Golgi membrane]

3. 1-phosphatidyl-1D-myo-inositol transport, ER membrane-Golgi membrane (y103805)
   1-phosphatidyl-1D-myo-inositol [endoplasmic reticulum membrane] <=> 1-phosphatidyl-1D-myo-inositol [Golgi membrane]

4. phosphatidyl-L-serine transport, ER membrane-Golgi membrane (y103813)
   phosphatidyl-L-serine [endoplasmic reticulum membrane] <=> phosphatidyl-L-serine [Golgi membrane]

5. phosphatidylethanolamine transport, Golgi membrane-ER membrane (y103821)
   phosphatidylethanolamine [Golgi membrane] <=> phosphatidylethanolamine [endoplasmic reticulum membrane]